Heme biosynthesis in Halopiger xanaduensis SH-6

Genome GCF_000217715.1 (Euryarchaeota); 10 of 14 orthologous groups present.

- GlnS, Glutamyl-tRNA synthetase (COG0008; EC 6.1.1.17): HALXA_RS00205 (WP_013878266.1, 575 aa)
- HemA, Glutamyl-tRNA reductase (COG0373; EC 1.2.1.70): HALXA_RS07120 (WP_171814683.1, 447 aa)
- HemL, Glutamate-1-semialdehyde aminotransferase (COG0001; EC 5.4.3.8): HALXA_RS04070 (WP_013879045.1, 424 aa)
- HemB, Delta-aminolevulinic acid dehydratase (porphobilinogen synthase) (COG0113; EC 4.2.1.24): HALXA_RS04080 (WP_013879047.1, 337 aa)
- HemC, Porphobilinogen deaminase (COG0181; EC 2.5.1.61): HALXA_RS04050 (WP_013879041.1, 396 aa)
- HemD, Uroporphyrinogen-III synthase (COG1587; EC 4.2.1.75): HALXA_RS04040 (WP_171814659.1, 247 aa)
- HemE, Uroporphyrinogen-III decarboxylase (COG0407; EC 4.1.1.37): HALXA_RS17845 (WP_013875650.1, 338 aa)
- HemY, Protoporphyrinogen IX oxidase (COG1232; EC 1.3.3.4): HALXA_RS17835 (WP_013875648.1, 423 aa)
- HemH, Protoheme ferro-lyase (ferrochelatase) (COG0276; EC 4.99.1.1): HALXA_RS17840 (WP_013875649.1, 357 aa)
- CysG2, Siroheme synthase (precorrin-2 oxidase/ferrochelatase domain) (COG1648; EC 1.3.1.76): HALXA_RS07115 (WP_013879642.1, 219 aa)
Not found in this genome: HemF (COG0408), HemN (COG0635), FldA (COG0716), HemJ (COG1981)
